Carbohydrate metabolism > plastidial glycolysis > phosphoglycerate mutase
Medicago truncatula, MapMan bin assignment (PLAZA 5.0)

Identifier: 3.12.6
Parent bin: Carbohydrate metabolism > plastidial glycolysis

Genes assigned to this bin (2):
- Medtr8g091330
- Medtr3g074040
